A KEGG organism pathway
Organism: Anopheles coluzzii (Eukaryotes > Animals > Insects > Diptera)
Derived from the reference map by orthology, which does not show that the pathway is active here.

## Reaction sequence 1
Step 1: Choline => Choline phosphate. ATP + Choline <=> ADP + Choline phosphate (R01021, EC 2.7.1.32). Catalysed by choline/ethanolamine kinase: 120958250.
Step 2: Choline phosphate => CDP-choline. CTP + Choline phosphate <=> Diphosphate + CDP-choline (R01890, EC 2.7.7.15). Catalysed by choline-phosphate cytidylyltransferase: 120947768.
Step 3: CDP-choline => Phosphatidylcholine. CDP-choline + 1,2-Diacyl-sn-glycerol <=> CMP + Phosphatidylcholine (R01321, EC 2.7.8.2). Catalysed by choline/ethanolamine phosphotransferase: bbc (120960040).

## Reaction sequence 2
Step 1: Ethanolamine => Ethanolamine phosphate. ATP + Ethanolamine <=> ADP + Ethanolamine phosphate (R01468, EC 2.7.1.82). Catalysed by ethanolamine kinase: eas (120947476); choline/ethanolamine kinase: 120958250.
Step 2: Ethanolamine phosphate => CDP-ethanolamine. CTP + Ethanolamine phosphate <=> Diphosphate + CDP-ethanolamine (R02038, EC 2.7.7.14). Catalysed by ethanolamine-phosphate cytidylyltransferase: Pect (120956645).
Step 3: CDP-ethanolamine => Phosphatidylethanolamine. CDP-ethanolamine + 1,2-Diacyl-sn-glycerol <=> CMP + Phosphatidylethanolamine (R02057, EC 2.7.8.1). Catalysed by ethanolaminephosphotransferase: 120959875, 120957557; choline/ethanolamine phosphotransferase: bbc.

## Reaction sequence 3 (genes listed for only part of it)
Step 1: Phosphatidate => CDP-diacylglycerol. CTP + Phosphatidate <=> Diphosphate + CDP-diacylglycerol (R01799, EC 2.7.7.41). Catalysed by phosphatidate cytidylyltransferase: Cds (120947965).
Step 2: CDP-diacylglycerol => Phosphatidylserine. Reaction R01800. No gene is listed for this step.
Step 3: Phosphatidylserine => Phosphatidylethanolamine. Phosphatidylserine <=> Phosphatidylethanolamine + CO2 (R02055, EC 4.1.1.65). Catalysed by phosphatidylserine decarboxylase: Pisd (120949325).

## Further reactions
- Choline => Acetylcholine. Acetyl-CoA + Choline <=> CoA + Acetylcholine (R01023, EC 2.3.1.6). Catalysed by choline O-acetyltransferase: 120947360.
- Acetylcholine => Choline. Acetylcholine + H2O <=> Choline + Acetate (R01026, EC 3.1.1.7). Catalysed by acetylcholinesterase: 120952550, 120953388, 120953816, 120947699, 120950831.
- Phosphatidylcholine => Phosphatidate. Phosphatidylcholine + H2O <=> Phosphatidate + Choline (R01310, EC 3.1.4.4). Catalysed by phospholipase D1/2: Pld (120957908); phospholipase D3/4: 120961034.
- Phosphatidate => 1,2-Diacyl-sn-glycerol. Phosphatidate + H2O <=> 1,2-Diacyl-sn-glycerol + Orthophosphate (R02239, EC 3.1.3.4). Catalysed by phospholipid phosphatase: 120948239, 120955693; phosphatidate phosphatase LPIN: Lpin (120952562); diacylglycerol diphosphate phosphatase / phosphatidate phosphatase: 120952297.
- 1,2-Diacyl-sn-glycerol => Phosphatidate. ATP + 1,2-Diacyl-sn-glycerol <=> ADP + Phosphatidate (R02240, EC 2.7.1.107). Catalysed by diacylglycerol kinase (ATP): 120961628, Dgkepsilon (120961704), 120953568, Dgk (120948903), 120955996.
- Phosphatidylcholine => 1-Acyl-sn-glycero-3-phosphocholine. Phosphatidylcholine + H2O <=> 1-Acyl-sn-glycero-3-phosphocholine + Fatty acid (R01315, EC 3.1.1.4). Catalysed by secretory phospholipase A2: 120958968, 120947803, 120947804, 120948004, GIIIspla2 (120955998), GXIVsPLA2 (120956804); calcium-independent phospholipase A2: iPLA2-VIA (120948318).
- 1-Acyl-sn-glycero-3-phosphocholine => Phosphatidylcholine. Acyl-CoA + 1-Acyl-sn-glycero-3-phosphocholine <=> CoA + Phosphatidylcholine (R01318, EC 2.3.1.23). Catalysed by lysophosphatidylcholine acyltransferase / lyso-PAF acetyltransferase: 120953796, 120953936; lysophospholipid acyltransferase 5: nes (120958911).
- 1-Acyl-sn-glycero-3-phosphocholine => sn-Glycero-3-phosphocholine. 1-Acyl-sn-glycero-3-phosphocholine + H2O <=> sn-Glycero-3-phosphocholine + Fatty acid (R02746, EC 3.1.1.5). Catalysed by lysophospholipase III: 120958132; lysophospholipid hydrolase: sws (120957683).
- sn-Glycero-3-phosphocholine => sn-Glycerol 3-phosphate + Choline. sn-Glycero-3-phosphocholine + H2O <=> Choline + sn-Glycerol 3-phosphate (R01030, EC 3.1.4.2). Catalysed by glycerophosphocholine phosphodiesterase GPCPD1: 120957125.
- sn-Glycerol 3-phosphate <=> Glycerone phosphate. sn-Glycerol 3-phosphate + NAD+ <=> Glycerone phosphate + NADH + H+ (R00842, EC 1.1.1.8). Catalysed by glycerol-3-phosphate dehydrogenase (NAD+): Gpdh1 (120952035).
- Glycerone phosphate => Acylglycerone phosphate. Acyl-CoA + Glycerone phosphate <=> CoA + Acylglycerone phosphate (R01013, EC 2.3.1.42). Catalysed by glyceronephosphate O-acyltransferase: Dhap-at (120961317).
- 1-Acyl-sn-glycerol 3-phosphate => Phosphatidate. Phosphatidate + CoA <=> 1-Acyl-sn-glycerol 3-phosphate + Acyl-CoA (R02241, EC 2.3.1.51). Catalysed by lysophosphatidate acyltransferase: 120954962, 120954964, Agpat1 (120949404); lysophospholipid acyltransferase 1/2: oys (120961028); lysophosphatidic acid acyltransferase / lysophosphatidylinositol acyltransferase: 120949870.
- sn-Glycerol 3-phosphate <=> Glycerone phosphate. sn-Glycerol 3-phosphate + FAD <=> Glycerone phosphate + FADH2 (R00848, EC 1.1.5.3). Catalysed by glycerol-3-phosphate dehydrogenase: Gpo1 (120947799).
- sn-Glycerol 3-phosphate => 1-Acyl-sn-glycerol 3-phosphate. sn-Glycerol 3-phosphate + Acyl-CoA <=> 1-Acyl-sn-glycerol 3-phosphate + CoA (R00851, EC 2.3.1.15). Catalysed by glycerol-3-phosphate O-acyltransferase 1/2: mino (120961171); glycerol-3-phosphate O-acyltransferase 3/4: Gpat4 (120947454).
- Phosphatidylcholine => Phosphatidylserine. Phosphatidylcholine + L-Serine <=> Phosphatidylserine + Choline (R07377). Catalysed by phosphatidylserine synthase 1: l(3)77CDf (120956828).
- 2-Acyl-sn-glycero-3-phosphocholine => sn-Glycero-3-phosphocholine. 2-Acyl-sn-glycero-3-phosphocholine + H2O <=> sn-Glycero-3-phosphocholine + Fatty acid (R02747, EC 3.1.1.5). Catalysed by lysophospholipase II: Apt1 (120956640); lysophospholipid hydrolase: sws.
- Phosphatidylethanolamine => Phosphatidate. Phosphatidylethanolamine + H2O <=> Ethanolamine + Phosphatidate (R02051, EC 3.1.4.4). Catalysed by phospholipase D1/2: Pld; phospholipase D3/4: 120961034.
- Ethanolamine phosphate => Acetaldehyde. Ethanolamine phosphate + H2O <=> Acetaldehyde + Ammonia + Orthophosphate (R00748, EC 4.2.3.2). Catalysed by ethanolamine-phosphate phospho-lyase: 120961520.
- Phosphatidylethanolamine => 1-Acyl-sn-glycero-3-phosphoethanolamine. Phosphatidylethanolamine + H2O <=> 1-Acyl-sn-glycero-3-phosphoethanolamine + Fatty acid (R02053, EC 3.1.1.4). Catalysed by secretory phospholipase A2: 120958968, 120947803, 120947804, 120948004, GIIIspla2, GXIVsPLA2; calcium-independent phospholipase A2: iPLA2-VIA.
- 1-Acyl-sn-glycero-3-phosphoethanolamine => sn-Glycero-3-phosphoethanolamine. 1-Acyl-sn-glycero-3-phosphoethanolamine + H2O <=> Fatty acid + sn-Glycero-3-phosphoethanolamine (R03416, EC 3.1.1.5). Catalysed by lysophospholipid hydrolase: sws.
- sn-Glycero-3-phosphoethanolamine => Ethanolamine + sn-Glycerol 3-phosphate. sn-Glycero-3-phosphoethanolamine + H2O <=> Ethanolamine + sn-Glycerol 3-phosphate (R01470, EC 3.1.4.2). Catalysed by glycerophosphocholine phosphodiesterase GPCPD1: 120957125.
- 1-Acyl-sn-glycero-3-phosphoethanolamine => Phosphatidylethanolamine. Phosphatidylethanolamine + CoA <=> 1-Acyl-sn-glycero-3-phosphoethanolamine + Acyl-CoA (R04480, EC 2.3.1.23). Catalysed by lysophospholipid acyltransferase 5: nes; lysophospholipid acyltransferase 1/2: oys.
- 2-Acyl-sn-glycero-3-phosphoethanolamine => sn-Glycero-3-phosphoethanolamine. 2-Acyl-sn-glycero-3-phosphoethanolamine + H2O <=> Fatty acid + sn-Glycero-3-phosphoethanolamine (R03417, EC 3.1.1.5). Catalysed by lysophospholipase II: Apt1; lysophospholipid hydrolase: sws.
- CDP-diacylglycerol => Phosphatidylglycerophosphate. CDP-diacylglycerol + sn-Glycerol 3-phosphate <=> CMP + Phosphatidylglycerophosphate (R01801, EC 2.7.8.5). Catalysed by CDP-diacylglycerol---glycerol-3-phosphate 3-phosphatidyltransferase: PGS1 (120947863).
- CDP-diacylglycerol + Phosphatidylglycerol => Cardiolipin. Phosphatidylglycerol + CDP-diacylglycerol <=> Cardiolipin + CMP (R02030, EC 2.7.8.41). Catalysed by cardiolipin synthase (CMP-forming): CLS (120955350).
- Monolysocardiolipin => Cardiolipin. Acyl-CoA + Monolysocardiolipin <=> CoA + Cardiolipin (R09037, EC 2.3.1.-). Catalysed by monolysocardiolipin acyltransferase: Taz (120952037).
- CDP-diacylglycerol => 1-Phosphatidyl-D-myo-inositol. CDP-diacylglycerol + myo-Inositol <=> CMP + 1-Phosphatidyl-D-myo-inositol (R01802, EC 2.7.8.11). Catalysed by CDP-diacylglycerol--inositol 3-phosphatidyltransferase: Pis (120947845).
- 1-Acylglycerophosphoinositol => 1-Phosphatidyl-D-myo-inositol. Acyl-CoA + 1-Acylglycerophosphoinositol <=> CoA + 1-Phosphatidyl-D-myo-inositol (R09034, EC 2.3.1.-). Catalysed by lysophospholipid acyltransferase 7: frj (120956641); lysophosphatidic acid acyltransferase / lysophosphatidylinositol acyltransferase: 120949870.
- 1-Acyl-sn-glycero-3-phosphoserine => Phosphatidylserine. Acyl-CoA + 1-Acyl-sn-glycero-3-phosphoserine <=> CoA + Phosphatidylserine (R09035, EC 2.3.1.-). Catalysed by lysophospholipid acyltransferase 5: nes; lysophospholipid acyltransferase 1/2: oys.
- 1-Acyl-sn-glycero-3-phosphoglycerol => Phosphatidylglycerol. Acyl-CoA + 1-Acyl-sn-glycero-3-phosphoglycerol <=> CoA + Phosphatidylglycerol (R09036, EC 2.3.1.-). Catalysed by lysophosphatidylcholine acyltransferase / lyso-PAF acetyltransferase: 120953796, 120953936; lysophosphatidylglycerol acyltransferase 1: 120952875.

## Compounds on the reference map, across all species
Acyl-CoA; L-Serine; Acetaldehyde; sn-Glycerol 3-phosphate; Glycerone phosphate; Choline; Phosphatidylcholine; Ethanolamine; CDP-diacylglycerol; CDP-choline; Phosphatidylglycerol; Ethanolamine phosphate; Phosphatidylethanolamine; Phosphatidate; CDP-glycerol; CDP-ethanolamine; Choline phosphate; sn-Glycerol 1-phosphate; 1,2-Diacyl-sn-glycerol; sn-Glycero-3-phosphocholine; 1-Acyl-sn-glycerol 3-phosphate; 1-Phosphatidyl-D-myo-inositol; N-Methylethanolamine phosphate; sn-Glycero-3-phosphoethanolamine; Phosphatidyl-N-methylethanolamine; Acetylcholine; Phosphatidylserine; Acylglycerone phosphate; 1-Acylglycerophosphoinositol; L-Serine-phosphoethanolamine; Phosphatidylglycerophosphate; 2-Acyl-sn-glycerol 3-phosphate; 1-Acyl-sn-glycero-3-phosphocholine; 2-Acyl-sn-glycero-3-phosphocholine; Phosphatidyl-N-dimethylethanolamine; 1-Acyl-sn-glycero-3-phosphoethanolamine; 3-(O-Geranylgeranyl)-sn-glycerol 1-phosphate; 2,3-Bis-(O-geranylgeranyl)-sn-glycerol 1-phosphate; 2-Acyl-sn-glycero-3-phosphoethanolamine; 2-Acyl-sn-glycero-3-phosphoserine; Aminoacyl-phosphatidylglycerol; Cardiolipin; Triethanolamine; Diethanolamine; Phosphodimethylethanolamine; CDP-2,3-bis-(O-geranylgeranyl)-sn-glycerol; 1-Acyl-sn-glycero-3-phosphoserine; 1-Acyl-sn-glycero-3-phosphoglycerol; Monolysocardiolipin; Diacylglycerylhomoserine; Diacylglyceryl-N,N,N-trimethylhomoserine; 2,3-Bis-(O-geranylgeranyl)-sn-glycero-1-phospho-L-serine; 2,3-Bis-(O-phytanyl)-sn-glycerol 1-phosphate; Heptaprenylglyceryl phosphate; Heptaprenylglycerol; Diacetylheptaprenylglycerol

This pathway is Glycerophospholipid metabolism - Anopheles coluzzii.
KEGG pathway acoz00564
Class: Metabolism > Lipid metabolism

## Modules complete in this genome
- Phosphatidylcholine (PC) biosynthesis, choline => PC (M00090)
- Phosphatidylethanolamine (PE) biosynthesis, ethanolamine => PE (M00092)

## Related pathways
- Glycolysis / Gluconeogenesis; Glycine, serine and threonine metabolism; Glycerolipid metabolism; Inositol phosphate metabolism; Glycosylphosphatidylinositol (GPI)-anchor biosynthesis; Ether lipid metabolism; Pyruvate metabolism
